Adenosine Nucleotides Degradation (PW527989)

Organism: Sutterella parvirubra YIT 11816
Category: Metabolic
Propagated by homology from PW002091

Summary:
The degradation of of adenosine nucleotides starts with AMP reacting with water through a nucleoside monophosphate phosphatase results in the release of phosphate and a adenosine. Adenosine reacts with water and hydrogen ion through an adenosine deaminase resulting in the release of ammonium and a inosine. Inosine reacts with phosphate through a inosine phosphorylase resulting in the release of an alpha-D-ribose-1-phosphate and an hypoxanthine. Hypoxanthine reacts with a water molecule and a NAD molecule through an hypoxanthine hydroxylase resulting in the release of an hydrogen ion, an NADH and a xanthine. Xanthine in turn is degraded by reacting with a water molecule and a NAD through xanthine NAD oxidoreductase resulting in the release of NADH, a hydrogen ion and urate.

Reactions among these elements:
1. Adenosine + Water + Hydrogen Ion => Ammonium + Inosine; catalyst: adenosine deaminase

Proteins:
Adenosine deaminase; Phosphomannomutase/phosphoglucomutase; Anhydro-N-acetylmuramic acid kinase; Succinate dehydrogenase iron-sulfur subunit; 5'-nucleotidase

Genes in the diagram:
HMPREF9440_02472, HMPREF9440_01300, HMPREF9440_00948, HMPREF9440_00076, HMPREF9440_01988, anmK, HMPREF9440_02496

Compounds and other labels in the diagram:
Adenosine; Adenosine monophosphate; Ammonium; Hydrogen Ion; Hypoxanthine; Inosine; NAD; NADH; NAD  H+; Phosphate; Protein; Ribose 1-phosphate; Uric acid; Water; Xanthine